Organism: Davidia involucrata
Source: MapMan bin assignment (PLAZA 5.0)

Genes assigned to this bin (1):
- Dinv31231

MapMan bin: Protein biosynthesis > ribosome biogenesis > rRNA biosynthesis > post-transcriptional rRNA modification > pseudouridylation > rRNA pseudouridine synthase (RsuA)
Identifier: 17.1.1.2.2.2
Parent bin: Protein biosynthesis > ribosome biogenesis > rRNA biosynthesis > post-transcriptional rRNA modification > pseudouridylation
